Threonine and Lysine Metabolism in Streptosporangium subroseum CGMCC 4 2132
Subsystem of EMBL GEMs Streptosporangium subroseum CGMCC 4 2132, a genome-scale metabolic model of Streptosporangium subroseum CGMCC 4 2132. It holds 13 reactions and 23 genes.
The model file names no subsystems; reactions are grouped by the subsystem or pathway that their identifiers have in BiGG, VMH, KEGG or MetaCyc, so a group may be only a fragment of its pathway.

1. Aspartate kinase (ASPK), EC 2.7.2.4
   L-Aspartate + ATP <-> 4-Phospho-L-aspartate + ADP  (cytosol)
   Genes: WP_089209081.1

2. Aspartate-semialdehyde dehydrogenase (ASAD), EC 1.2.1.11
   L-Aspartate 4-semialdehyde + Nicotinamide adenine dinucleotide phosphate + Phosphate <-> 4-Phospho-L-aspartate + H+ + Nicotinamide adenine dinucleotide phosphate - reduced  (cytosol)
   Genes: WP_089209080.1

3. L-allo-threonine dehydrogenase (ATHRDHr), EC 1.1.1.381
   L-Allo-threonine + Nicotinamide adenine dinucleotide phosphate <-> L-2-Amino-3-oxobutanoate + H+ + Nicotinamide adenine dinucleotide phosphate - reduced  (cytosol)
   Genes: WP_089206805.1 or WP_089211715.1

4. Homoserine dehydrogenase (NADPH) (HSDy), EC 1.1.1.3
   L-Homoserine + Nicotinamide adenine dinucleotide phosphate <-> L-Aspartate 4-semialdehyde + H+ + Nicotinamide adenine dinucleotide phosphate - reduced  (cytosol)
   Genes: WP_089211420.1

5. Dihydrodipicolinate synthase (DHDPS)
   L-Aspartate 4-semialdehyde + Pyruvate -> 2,3-Dihydrodipicolinate + H+ + 2 H2O  (cytosol)
   Genes: WP_089206660.1 or WP_089206965.1 or WP_089207915.1

6. Dihydrodipicolinate reductase (NADPH) (DHDPRy), EC 1.3.1.26
   2,3-Dihydrodipicolinate + H+ + Nicotinamide adenine dinucleotide phosphate - reduced -> Nicotinamide adenine dinucleotide phosphate + 2,3,4,5-Tetrahydrodipicolinate  (cytosol)
   Genes: WP_089207895.1

7. Tetrahydrodipicolinate succinylase (THDPS), EC 2.3.1.117
   H2O + Succinyl-CoA + 2,3,4,5-Tetrahydrodipicolinate -> Coenzyme A + N-Succinyl-2-L-amino-6-oxoheptanedioate  (cytosol)
   Genes: WP_089210722.1

8. Succinyldiaminopimelate transaminase (SDPTA), EC 2.6.1.17
   2-Oxoglutarate + N-Succinyl-LL-2,6-diaminoheptanedioate <-> L-Glutamate + N-Succinyl-2-L-amino-6-oxoheptanedioate  (cytosol)
   Genes: WP_089206476.1 or WP_089211833.1

9. Homoserine kinase (HSK), EC 2.7.1.39
   ATP + L-Homoserine -> ADP + H+ + O-Phospho-L-homoserine  (cytosol)
   Genes: WP_089211249.1

10. Threonine synthase (THRS), EC 4.2.3.1
   H2O + O-Phospho-L-homoserine -> Phosphate + L-Threonine  (cytosol)
   Genes: WP_089211233.1 or WP_089213910.1

11. Succinyl-diaminopimelate desuccinylase (SDPDS), EC 3.5.1.18
   H2O + N-Succinyl-LL-2,6-diaminoheptanedioate -> LL-2,6-Diaminoheptanedioate + Succinate  (cytosol)
   Genes: WP_089205386.1 or WP_089206633.1 or WP_089206871.1 or WP_089211835.1

12. Diaminopimelate epimerase (DAPE), EC 5.1.1.7
   LL-2,6-Diaminoheptanedioate <-> Meso-2,6-Diaminoheptanedioate  (cytosol)
   Genes: WP_089210876.1

13. Diaminopimelate decarboxylase (DAPDC), EC 4.1.1.20
   Meso-2,6-Diaminoheptanedioate + H+ -> CO2 + L-Lysine  (cytosol)
   Genes: WP_089207949.1 or WP_089211418.1 or WP_089212161.1

Genes: WP_089209080.1, WP_089209081.1, WP_089206805.1, WP_089211715.1, WP_089207949.1, WP_089211418.1, WP_089212161.1, WP_089210876.1, WP_089207895.1, WP_089206660.1, WP_089206965.1, WP_089207915.1, WP_089211420.1, WP_089211249.1, WP_089205386.1, WP_089206633.1, WP_089206871.1, WP_089211835.1, WP_089206476.1, WP_089211833.1, WP_089210722.1, WP_089211233.1, WP_089213910.1